Organism: Oryza officinalis

Inferred computationally, by protein orthology, from the curated rice pathway; names of forms and residue numbers follow that pathway's proteins.

Steps (the source gives no order; links and order are inferred where one step's product is used by another):

Reaction 1: NPR1/NH1 activated by SA and Cu2+
Equation: Cu2+ + ST + OfLcomp42314_c0_seq1 -> activated NPR1/NH1
Location: cytosol
Where:
  ST = salicylate
  activated NPR1/NH1 = complex of Cu2+, ST, OfLcomp42314_c0_seq1
Next: step 2

Reaction 2: Nuclear uptake of activated NPR1/NH1
Equation: activated NPR1/NH1 [cytosol] -> activated NPR1/NH1 [nucleoplasm]
Next: step 3

Reaction 3: TGA2/4 like binds activated NPR1/NH1
Equation: activated NPR1/NH1 + Homologues of OS03G0318600 -> TGA/activated NPR1
Location: nucleoplasm
Where:
  Homologues of OS03G0318600 = any of OfLcomp9632_c0_seq2, OfLcomp3508_c0_seq4, OfLcomp3508_c0_seq1, OfLcomp3508_c0_seq5, OfLcomp9632_c0_seq1, OfLcomp9632_c0_seq4, OfLcomp3508_c0_seq2, OfLcomp276080_c0_seq1, OfLcomp9632_c0_seq3, OfLcomp3508_c0_seq3
  TGA/activated NPR1 = complex of activated NPR1/NH1, Homologues of OS03G0318600

Reaction 4: Cu2+ Salicylic acid activate NPR3/NPR4
Equation: NPR3 like/NPR4 like + Cu2+ + ST -> activated NPR3/NPR4
Location: cytosol
Where:
  NPR3 like/NPR4 like = any of OfLcomp2240_c0_seq1, OfLcomp7898_c0_seq1
  activated NPR3/NPR4 = complex of Cu2+, ST, NPR3 like/NPR4 like
Next: step 5

Reaction 5: Proteasomal degradation of OsNH1/NPR1 like
Inputs: OfLcomp42314_c0_seq1
Location: cytosol
Positive regulators: activated NPR3/NPR4

Reaction 6: Transcription of JAZ8 like
Outputs: JAZ8 like
Location: nucleoplasm
Where:
  JAZ8 like = any of Homologues of JAZ (Os03g0180800), Homologues of JAZ1 like (LOC_Os03g28940)
  Homologues of JAZ (Os03g0180800) = any of OfLcomp3082_c0_seq1, OfLcomp7923_c0_seq1
  Homologues of JAZ1 like (LOC_Os03g28940) = any of OfLcomp607_c0_seq2, OfLcomp7703_c0_seq1, OfLcomp607_c0_seq1, OfLcomp45230_c0_seq1, OfLcomp1161_c0_seq1

Reaction 7: Transcription of OSNAC4
Outputs: Homologues of OsNAC4 (Os01g0816100)
Location: nucleoplasm
Positive regulators: Phosphorylated WRKY 45
Where:
  Homologues of OsNAC4 (Os01g0816100) = any of OfLcomp18416_c0_seq17, OfLcomp18416_c0_seq5, OfLcomp18416_c0_seq8, OfLcomp967_c0_seq10, OfLcomp18416_c0_seq3, OfLcomp18416_c0_seq11, OfLcomp18416_c0_seq16, OfLcomp18416_c0_seq1, OfLcomp4241_c0_seq1, OfLcomp967_c0_seq9, OfLcomp18416_c0_seq15, OfLcomp18416_c0_seq4, OfLcomp18416_c0_seq7, OfLcomp18416_c0_seq10, OfLcomp4241_c0_seq2

Reaction 8: SA binds and activates OsMPK6
Equation: ST + Homologues of MPK6(Os10g0533600) -> activated MPK6
Location: cytosol
Where:
  Homologues of MPK6(Os10g0533600) = any of OfLcomp3974_c0_seq1, OfLcomp16595_c0_seq1, OfLcomp16595_c0_seq2, OfLcomp10175_c0_seq1
  activated MPK6 = complex of ST, Homologues of MPK6(Os10g0533600)

Reaction 9: Homologous recombination DNA repair (BRCA2A like)
Equation: OfLcomp143394_c0_seq1 + DNA breakage -> Homologous recombination/ DNA repair
Location: nucleoplasm

Reaction 10: Homologous recombiantion DNA repair (RAD51)
Equation: OfLcomp179188_c0_seq1 + DNA breakage -> Homologous recombination/ DNA repair
Location: nucleoplasm
Positive regulators: salicylate

Participating genes (41): OfLcomp10175_c0_seq1, OfLcomp1161_c0_seq1, OfLcomp143394_c0_seq1, OfLcomp16595_c0_seq1, OfLcomp16595_c0_seq2, OfLcomp179188_c0_seq1, OfLcomp18416_c0_seq1, OfLcomp18416_c0_seq10, OfLcomp18416_c0_seq11, OfLcomp18416_c0_seq15, OfLcomp18416_c0_seq16, OfLcomp18416_c0_seq17, OfLcomp18416_c0_seq3, OfLcomp18416_c0_seq4, OfLcomp18416_c0_seq5, OfLcomp18416_c0_seq7, OfLcomp18416_c0_seq8, OfLcomp2240_c0_seq1, OfLcomp276080_c0_seq1, OfLcomp3082_c0_seq1, OfLcomp3508_c0_seq1, OfLcomp3508_c0_seq2, OfLcomp3508_c0_seq3, OfLcomp3508_c0_seq4, OfLcomp3508_c0_seq5, OfLcomp3974_c0_seq1, OfLcomp42314_c0_seq1, OfLcomp4241_c0_seq1, OfLcomp4241_c0_seq2, OfLcomp45230_c0_seq1, OfLcomp607_c0_seq1, OfLcomp607_c0_seq2, OfLcomp7703_c0_seq1, OfLcomp7898_c0_seq1, OfLcomp7923_c0_seq1, OfLcomp9632_c0_seq1, OfLcomp9632_c0_seq2, OfLcomp9632_c0_seq3, OfLcomp9632_c0_seq4, OfLcomp967_c0_seq10, OfLcomp967_c0_seq9

Name of the pathway: Salicylic acid signaling
Plant Reactome R-OOF-6788019

Part of: Hormone signaling, transport, and metabolism